Prephenate biosynthesis in Saccharophagus degradans 2-40

Class: Metabolic intermediate biosynthesis. Proteins placed by automatic annotation (unreviewed entries).

Sub-pathway: prephenate from chorismate
Step 1 of 1: chorismate mutase (EC 5.4.99.5); prephenate dehydratase (EC 4.2.1.51). Genes: Sde_2147 (Q21IS2)
  chorismate = prephenate [RHEA:13897]
  prephenate + H(+) = 3-phenylpyruvate + CO2 + H2O [RHEA:21648]
